Protein modification > phosphorylation > protein kinase (SCY1)
Olea europaea, MapMan bin assignment (PLAZA 5.0)

Identifier: 18.4.15
Parent bin: Protein modification > phosphorylation

Genes assigned to this bin (4):
Oeu028633.1, Oeu028634.1, Oeu028929.2, Oeu028930.1
